Quorum sensing - Corynebacterium ramonii FRC0011
KEGG pathway cus02024
Organism: Corynebacterium ramonii FRC0011 (Prokaryotes > Bacteria > Actinomycetota > Corynebacterium)
Genes are placed on KEGG's reference pathway by orthology. The organism may not use every step.
Class: Cellular Processes > Cellular community - prokaryotes

Genes
  trpE (CulFRC11_2183): Anthranilate synthase component I [K01657; EC 4.1.3.27]
  trpG (CulFRC11_2184): Anthranilate synthase component II [K01658; EC 4.1.3.27]
  aroG (CulFRC11_1503): Phospho-2-dehydro-3-deoxyheptonate aldolase [K01626; EC 2.5.1.54]
  lcfA1 (CulFRC11_0298): Long-chain-fatty-acid--CoA ligase [K01897; EC 6.2.1.3]
  fad15 (CulFRC11_1610): Long-chain-fatty-acid-CoA ligase [K01897; EC 6.2.1.3]
  glxR (CulFRC11_0247): CRP/FNR family transcriptional regulator [K10914]
  ribD (CulFRC11_1199): Riboflavin biosynthesis protein RibD [K11752; EC 3.5.4.26, 1.1.1.193]
  CulFRC11_1687: Hypothetical protein [K09936]
  oppA3 (CulFRC11_0809): Oligopeptide-binding protein [K15580]
  oppB3 (CulFRC11_0810): Oligopeptide transport system permease protein [K15581]
  oppC3 (CulFRC11_0811): Oligopeptide transport system permease protein [K15582]
  oppD2 (CulFRC11_0812): Oligopeptide transport ATP-binding protein [K10823, K15583]
  oppA2 (CulFRC11_0670): Oligopeptide-binding protein [K02035]
  oppA6 (CulFRC11_2166): Oligopeptide-binding protein oppA [K02035]
  oppA5 (CulFRC11_2004): Oligopeptide-binding protein [K02035]
  CulFRC11_0978: Hypothetical protein [K02035]
  oppA4 (CulFRC11_1248): Oligopeptide-binding protein [K02035]
  appA5 (CulFRC11_1627): ABC-type dipeptide transport system, periplasmic componen [K02035]
  CulFRC11_1638: ABC-transport system solute-binding protein [K02035]
  oppB2 (CulFRC11_0671): Oligopeptide transport system permease protein [K02033]
  oppB6 (CulFRC11_2167): Oligopeptide transport system permease protein [K02033]
  oppB5 (CulFRC11_2003): Oligopeptide transport system permease protein [K02033]
  CulFRC11_0974: Hypothetical protein [K02033]
  oppB4 (CulFRC11_1628): Oligopeptide transport system permease protein oppB [K02033]
  CulFRC11_1637: Hypothetical protein [K02033]
  oppC2 (CulFRC11_0672): Oligopeptide transport system permease protein [K02034]
  CulFRC11_0975: Hypothetical protein [K02034]
  oppC4 (CulFRC11_1629): Oligopeptide transport system permease protein oppC [K02034]
  oppCD1 (CulFRC11_2002): Oligopeptide transport system permease protein [K02031]
  oppCD2 (CulFRC11_2168): Oligopeptide transport ATP-binding protein OppD [K02031]
  oppD (CulFRC11_0673): Oligopeptide transport ATP-binding protein [K02031, K02032]
  CulFRC11_0976: Hypothetical protein [K02031]
  oppDF2 (CulFRC11_1630): Oligopeptide transport ATP-binding protein OppD [K02031, K02032]
  oppD3 (CulFRC11_2001): ABC transporter ATP-binding protein [K02032]
  oppF (CulFRC11_2169): Oligopeptide transport ATP-binding protein [K02032]
  CulFRC11_2109: 60Kd inner membrane protein [K03217]
  yidC1 (CulFRC11_2208): Inner membrane protein translocase component YidC [K03217]
  CulFRC11_1708: Peptidase S8 [K14645; EC 3.4.21.-]
  secE (CulFRC11_0351): Protein translocase subunit [K03073]
  secG (CulFRC11_1186): Protein-export membrane protein [K03075]
  secY (CulFRC11_0432): Protein translocase subunit [K03076]
  secN (CulFRC11_1251): Preprotein translocase subunit YajC [K03210]
  secA1 (CulFRC11_0573): Protein translocase subunit [K03070; EC 7.4.2.8]
  secA2 (CulFRC11_1073): Protein translocase subunit [K03070; EC 7.4.2.8]
  ftsY (CulFRC11_1421): Signal recognition particle receptor [K03110]
  ffh (CulFRC11_1418): Signal recognition particle protein [K03106; EC 3.6.5.4]
  CulFRC11_0068: ABC transporter ATP-binding protein [K20490]
  CulFRC11_0067: Hypothetical protein [K20491]
